DTDP-L-rhamnose biosynthesis in Nitrospina gracilis 3/211

Class: Carbohydrate biosynthesis. Proteins placed by automatic annotation (unreviewed entries).

Member: dTDP-4-dehydrorhamnose 3,5-epimerase (EC 5.1.3.13). Genes: rmlC (NITGR_380010, M1YJW3)
  dTDP-4-dehydro-6-deoxy-alpha-D-glucose = dTDP-4-dehydro-beta-L-rhamnose [RHEA:16969]
Member: dTDP-4-dehydrorhamnose reductase (EC 1.1.1.133). Genes: rmlD (NITGR_10022, M1YUC8)
  dTDP-beta-L-rhamnose + NADP(+) = dTDP-4-dehydro-beta-L-rhamnose + NADPH + H(+) [RHEA:21796]
